L-isoleucine biosynthesis in Lentzea flaviverrucosa

Class: Amino-acid biosynthesis. Proteins placed by automatic annotation (unreviewed entries).

Sub-pathway: 2-oxobutanoate from L-threonine
Step 1 of 1: threonine ammonia-lyase (EC 4.3.1.19). Genes: ilvA (SAMN05216195_11174, A0A1H9W5Z1)
  L-threonine = 2-oxobutanoate + NH4(+) [RHEA:22108]

Sub-pathway: 2-oxobutanoate from pyruvate
Step 1 of 3: (R)-citramalate synthase (EC 2.3.3.21). Genes: SAMN05216195_106133 (A0A1H9R4C5)
  pyruvate + acetyl-CoA + H2O = (3R)-citramalate + CoA + H(+) [RHEA:19045]

Sub-pathway: L-isoleucine from 2-oxobutanoate
Step 1 of 4: acetolactate synthase (EC 2.2.1.6). Genes: SAMN05216195_106144 (A0A1H9R5E2), SAMN05216195_106143 (A0A1H9R5P4), SAMN05216195_115215 (A0A1H9XKX8), SAMN05216195_115216 (A0A1H9XL59)
  2 pyruvate + H(+) = (2S)-2-acetolactate + CO2 [RHEA:25249]
Step 2 of 4: ketol-acid reductoisomerase (NADP(+)) (EC 1.1.1.86); ketol-acid reductoisomerase [NAD(P)(+)] (EC 1.1.1.383). Genes: ilvC (SAMN05216195_106142, A0A1H9R5W7)
  (2R)-2,3-dihydroxy-3-methylbutanoate + NADP(+) = (2S)-2-acetolactate + NADPH + H(+) [RHEA:22068]
  (2R,3R)-2,3-dihydroxy-3-methylpentanoate + NADP(+) = (S)-2-ethyl-2-hydroxy-3-oxobutanoate + NADPH + H(+) [RHEA:13493]
Step 3 of 4: dihydroxy-acid dehydratase (EC 4.2.1.9). Genes: ilvD (SAMN05216195_106147, A0A1H9R8A9)
  (2R)-2,3-dihydroxy-3-methylbutanoate = 3-methyl-2-oxobutanoate + H2O [RHEA:24809]
  (2R,3R)-2,3-dihydroxy-3-methylpentanoate = (S)-3-methyl-2-oxopentanoate + H2O [RHEA:27694]
Step 3 of 4: dihydroxy-acid dehydratase (EC 4.2.1.9). Genes: ilvD (SAMN05216195_103460, A0A1H9K3I5)
  (2R,3R)-2,3-dihydroxy-3-methylpentanoate = (S)-3-methyl-2-oxopentanoate + H2O [RHEA:27694]
  (2R)-2,3-dihydroxy-3-methylbutanoate = 3-methyl-2-oxobutanoate + H2O [RHEA:24809]
Step 4 of 4: branched-chain-amino-acid transaminase (EC 2.6.1.42). Genes: SAMN05216195_102608 (A0A1H9GMG1)
  L-leucine + 2-oxoglutarate = 4-methyl-2-oxopentanoate + L-glutamate [RHEA:18321]
  L-valine + 2-oxoglutarate = 3-methyl-2-oxobutanoate + L-glutamate [RHEA:24813]
  L-isoleucine + 2-oxoglutarate = (S)-3-methyl-2-oxopentanoate + L-glutamate [RHEA:24801]
Step 4 of 4: branched-chain-amino-acid transaminase (EC 2.6.1.42). Genes: SAMN05216195_115272 (A0A1H9XLW9)
  L-isoleucine + 2-oxoglutarate = (S)-3-methyl-2-oxopentanoate + L-glutamate [RHEA:24801]
  L-valine + 2-oxoglutarate = 3-methyl-2-oxobutanoate + L-glutamate [RHEA:24813]
  L-leucine + 2-oxoglutarate = 4-methyl-2-oxopentanoate + L-glutamate [RHEA:18321]
